Organism: Planobispora rosea. Proteins placed by automatic annotation (unreviewed entries).

Member: apolipoprotein N-acyltransferase (EC 2.3.1.269). Genes: lnt_2 (Pro02_67790, A0A8J3S995)
  N-terminal S-1,2-diacyl-sn-glyceryl-L-cysteinyl-[lipoprotein] + a glycerophospholipid = N-acyl-S-1,2-diacyl-sn-glyceryl-L-cysteinyl-[lipoprotein] + a 2-acyl-sn-glycero-3-phospholipid + H(+) [RHEA:48228]

Pathway: lipoprotein biosynthesis (N-acyl transfer) (protein modification) in Planobispora rosea.
